A KEGG organism pathway
Organism: Stutzerimonas zhaodongensis (Prokaryotes > Bacteria > other Gammaproteobacteria > Stutzerimonas)
Genes are placed on KEGG's reference pathway by orthology. The organism may not use every step.

[Genes]
KQ248_05980: 5-formyltetrahydrofolate cyclo-ligase [K01934; EC 6.3.3.2]
KQ248_06285: dihydrofolate reductase [K00287; EC 1.5.1.3]
KQ248_00425: serine hydroxymethyltransferase [K00600; EC 2.1.2.1]
KQ248_02100: thymidylate synthase [K00560; EC 2.1.1.45]
metH (KQ248_16275): methionine synthase [K00548; EC 2.1.1.13]

Name of this pathway: Folate transport and metabolism - Stutzerimonas zhaodongensis
KEGG pathway pzd04981
Class: Organismal Systems > Digestive system
